RNA processing > pre-mRNA splicing > spliceosome-associated non-snRNP MOS4-associated complex (MAC)
Prasinoderma coloniale, MapMan bin assignment (PLAZA 5.0)

Identifier: 16.2.5
Parent bin: RNA processing > pre-mRNA splicing
Child terms with annotated genes: RNA processing > pre-mRNA splicing > spliceosome-associated non-snRNP MOS4-associated complex (MAC) > core components (4); RNA processing > pre-mRNA splicing > spliceosome-associated non-snRNP MOS4-associated complex (MAC) > associated components (10); RNA processing > pre-mRNA splicing > spliceosome-associated non-snRNP MOS4-associated complex (MAC) > recruitment to spliceosome (1)

RNA processing > pre-mRNA splicing > spliceosome-associated non-snRNP MOS4-associated complex (MAC) > core components (4):
PRCOL_00003321, PRCOL_00003913, PRCOL_00002589, PRCOL_00004307

RNA processing > pre-mRNA splicing > spliceosome-associated non-snRNP MOS4-associated complex (MAC) > associated components (10):
- PRCOL_00000575
- PRCOL_00001031
- PRCOL_00001697
- PRCOL_00003362
- PRCOL_00003861
- PRCOL_00005638
- PRCOL_00006288
- PRCOL_00006389
- PRCOL_00006468
- PRCOL_00007279

RNA processing > pre-mRNA splicing > spliceosome-associated non-snRNP MOS4-associated complex (MAC) > recruitment to spliceosome (1):
- PRCOL_00000397
